Heparan sulfate biosynthesis in Diploscapter pachys

Class: Glycan metabolism. Proteins placed by automatic annotation (unreviewed entries).

Member: protein xylosyltransferase (EC 2.4.2.26). Genes: WR25_05819 (A0A2A2M1M3)
  L-seryl-[protein] + UDP-alpha-D-xylose = 3-O-(beta-D-xylosyl)-L-seryl-[protein] + UDP + H(+) [RHEA:50192]
Other members. Genes: WR25_09530 (A0A2A2JXC0)
